Pathway: D-Amino acid metabolism - Methylocystis iwaonis
KEGG pathway miwa00470
Organism: Methylocystis iwaonis (Prokaryotes > Bacteria > Alphaproteobacteria > Methylocystis)
Projected from a reference pathway through KEGG orthologs, so not all of it need apply to this organism.
Class: Metabolism > Metabolism of other amino acids

## Reactions
- L-Alanine <=> D-Alanine (R00401, EC 5.1.1.1). Catalysed by alanine racemase: alr_2 (SS37A_21890).
- D-Alanine => D-Alanyl-D-alanine. ATP + 2 D-Alanine <=> ADP + Orthophosphate + D-Alanyl-D-alanine (R01150, EC 6.3.2.4). Catalysed by D-alanine-D-alanine ligase: ddl (SS37A_27700).
- D-Glutamine => D-Glutamate. D-Glutamine + H2O <=> D-Glutamate + Ammonia (R01579, EC 3.5.1.2). Catalysed by phosphoribosylformylglycinamidine synthase subunit PurQ / glutaminase: purQ (SS37A_25200).
- D-Glutamate => UDP-N-acetylmuramoyl-L-alanyl-D-glutamate. ATP + UDP-N-acetylmuramoyl-L-alanine + D-Glutamate <=> ADP + Orthophosphate + UDP-N-acetylmuramoyl-L-alanyl-D-glutamate (R02783, EC 6.3.2.9). Catalysed by UDP-N-acetylmuramoylalanine--D-glutamate ligase: murD (SS37A_27760).
- N-Acetyl-D-glutamate <=> N-Acetyl-L-glutamate (R13097, EC 5.1.1.25). Catalysed by L-Ala-D/L-Glu epimerase / N-acetyl-D-glutamate racemase: SS37A_06350.
- L-Glutamate <=> D-Glutamate (R00260, EC 5.1.1.3). Catalysed by glutamate racemase: murI (SS37A_06540).
- D-Cysteine => Pyruvate. D-Cysteine + H2O <=> Hydrogen sulfide + Ammonia + Pyruvate (R01874, EC 4.4.1.15). Catalysed by D-cysteine desulfhydrase: SS37A_25480.
- LL-2,6-Diaminoheptanedioate <=> meso-2,6-Diaminoheptanedioate (R02735, EC 5.1.1.7). Catalysed by diaminopimelate epimerase: dapF (SS37A_11510).
- meso-2,6-Diaminoheptanedioate => L-Lysine. meso-2,6-Diaminoheptanedioate <=> L-Lysine + CO2 (R00451, EC 4.1.1.20). Catalysed by diaminopimelate decarboxylase: lysA (SS37A_03760).
